L-phenylalanine biosynthesis in Sunxiuqinia dokdonensis

Class: Amino-acid biosynthesis. Proteins placed by automatic annotation (unreviewed entries).

Sub-pathway: phenylpyruvate from prephenate
Step 1 of 1: prephenate dehydratase (EC 4.2.1.51). Genes: NC99_04590 (A0A0L8VEH4)
  prephenate + H(+) = 3-phenylpyruvate + CO2 + H2O [RHEA:21648]
